One subsystem of Gut microbiome atlas model msp_1373, a genome-scale metabolic model of unclassified Clostridiales 2 (metagenomic species pangenome msp_1373): 7 reactions.
The model file names no subsystems; reactions are grouped by the subsystem or pathway that their identifiers have in BiGG, VMH, KEGG or MetaCyc, so a group may be only a fragment of its pathway.

1. 2-Hydroxybutyrate:NAD+ oxidoreductase, EC 1.1.1.27
   NADH + H+ + 2-Oxobutyrate => NAD + 2-Hydroxybutyrate  (cytosol)

2. Glycerone-phosphate phospho-lyase, EC 4.2.3.3
   Glycerone-phosphate => Phosphate + H+ + 2-Oxopropanal  (cytosol)

3. Propane-1,2-diol:NAD+ oxidoreductase, EC 1.1.1.77
   NADH + H+ + L-Lactaldehyde => NAD + 1,2-Propanediol  (cytosol)

4. Acetyl-CoA:formate C-acetyltransferase, EC 2.3.1.54
   CoA + 2-Oxobutyrate => Formate + Propionyl-CoA  (cytosol)

5. acetyl-CoA:phosphate acetyltransferase, EC 2.3.1.8
   Phosphate + H+ + Propionyl-CoA <=> CoA + Propionyl phosphate  (cytosol)

6. ATP:acetate phosphotransferase, EC 2.7.2.1, 2.7.2.15
   ADP + Propionyl phosphate => ATP + H+ + Propionate  (cytosol)

7. 2-oxobutanoate:ferredoxin 2-oxidoreductase (CoA-propanoylating), EC 1.2.7.1, 1.2.7.2
   CoA + 2-Oxobutyrate + 2 Oxidizedferredoxin <=> CO2 + 2 H+ + Propionyl-CoA + 2 Reducedferredoxin  (cytosol)

Subsystem: Propanoate metabolism